MapMan bin: Protein translocation > nucleus > nucleocytoplasmic transport > cargo receptor activities > import karyopherin (IMB1)
Species: Trochodendron aralioides
Database: MapMan bin assignment (PLAZA 5.0)
Identifier: 23.5.1.2.2
Parent bin: Protein translocation > nucleus > nucleocytoplasmic transport > cargo receptor activities

Genes assigned to this bin (8):
- TAR629G1774
- TAR636G2956
- TAR375G0138
- TAR369G0635
- TAR636G2439
- TAR623G0556
- TAR633G1035
- TAR374G1341
